A KEGG organism pathway
Organism: Erwinia pyri (Prokaryotes > Bacteria > Enterobacteria > Erwinia)
Derived from the reference map by orthology, which does not show that the pathway is active here.

Reactions:
* 3-[(3aS,4S,5R,7aS)-5-Hydroxy-7a-methyl-1-oxooctahydro-1H-inden-4-yl]-3-oxopropanoyl-CoA => Acetyl-CoA + (3aS,4S,5R,7aS)-5-Hydroxy-7a-methyl-1-oxooctahydro-1H-indene-4-carboxyl-CoA. 3-[(3aS,4S,5R,7aS)-5-Hydroxy-7a-methyl-1-oxooctahydro-1H-inden-4-yl]-3-oxopropanoyl-CoA + CoA <=> (3aS,4S,5R,7aS)-5-Hydroxy-7a-methyl-1-oxooctahydro-1H-indene-4-carboxyl-CoA + Acetyl-CoA (R13479, EC 2.3.1.16). Catalysed by acetyl-CoA acyltransferase: fadI (Q3V30_06415), fadA (Q3V30_20060).
* 9-Carboxy-6-methyl-3,7-dioxononanoyl-CoA => Acetyl-CoA + 7-Carboxy-4-methyl-5-oxoheptanoyl-CoA. 9-Carboxy-6-methyl-3,7-dioxononanoyl-CoA + CoA <=> 7-Carboxy-4-methyl-5-oxoheptanoyl-CoA + Acetyl-CoA (R13483, EC 2.3.1.16). Catalysed by acetyl-CoA acyltransferase: fadI, fadA.
* 3,24-Dioxocholest-4-en-26-oyl-CoA => Propanoyl-CoA + 3-Oxochol-4-en-24-oyl-CoA. 3,24-Dioxocholest-4-en-26-oyl-CoA + CoA <=> 3-Oxochol-4-en-24-oyl-CoA + Propanoyl-CoA (R13467, EC 2.3.1.16). Catalysed by acetyl-CoA acyltransferase: fadI, fadA.
* 3,22-Dioxochol-4-en-24-oyl-CoA => Acetyl-CoA + 3-Oxopregnene-20-carboxyl-CoA. 3,22-Dioxochol-4-en-24-oyl-CoA + CoA <=> 3-Oxopregnene-20-carboxyl-CoA + Acetyl-CoA (R13471, EC 2.3.1.16). Catalysed by acetyl-CoA acyltransferase: fadI, fadA.

The pathway described above: Steroid degradation - Erwinia pyri
KEGG pathway epi00984
Class: Metabolism > Xenobiotics biodegradation and metabolism
